Pentose phosphate pathway in Mariprofundus ferrinatatus

Class: Carbohydrate degradation. Proteins placed by automatic annotation (unreviewed entries).

Sub-pathway: D-ribose 5-phosphate from D-ribulose 5-phosphate (non-oxidative stage)
Step 1 of 1: ribose-5-phosphate isomerase (EC 5.3.1.6). Genes: rpiA (Ga0123462_1555, A0A2K8LBY4)
  aldehydo-D-ribose 5-phosphate = D-ribulose 5-phosphate [RHEA:14657]

Sub-pathway: D-glyceraldehyde 3-phosphate and beta-D-fructose 6-phosphate from D-ribose 5-phosphate and D-xylulose 5-phosphate (non-oxidative stage)
Step 2 of 3: transaldolase (EC 2.2.1.2). Genes: tal (Ga0123462_2152, A0A2K8L6T4)
  D-sedoheptulose 7-phosphate + D-glyceraldehyde 3-phosphate = D-erythrose 4-phosphate + beta-D-fructose 6-phosphate [RHEA:17053]

Sub-pathway: D-ribulose 5-phosphate from D-glucose 6-phosphate (oxidative stage)
Step 1 of 3: glucose-6-phosphate dehydrogenase (NADP(+)) (EC 1.1.1.49); glucose-6-phosphate dehydrogenase [NAD(P)(+)] (EC 1.1.1.363). Genes: zwf (Ga0123462_0420, A0A2K8L1V1)
  D-glucose 6-phosphate + NADP(+) = 6-phospho-D-glucono-1,5-lactone + NADPH + H(+) [RHEA:15841]
Step 2 of 3: 6-phosphogluconolactonase (EC 3.1.1.31). Genes: pgl (Ga0123462_0419, A0A2K8L8N0)
  6-phospho-D-glucono-1,5-lactone + H2O = 6-phospho-D-gluconate + H(+) [RHEA:12556]

Not placed at a step:
Other members. Genes: Ga0123462_0421 (A0A2K8LAL3)
